# Lipid metabolism > fatty acid biosynthesis > citrate shuttle > MPC pyruvate carrier complex > component MPC1

Organism: Acer truncatum
Source: MapMan bin assignment (PLAZA 5.0)

Genes assigned to this bin (4):
Atru.chr6.2516, Atru.chr9.1040, Atru.chr6.2515, Atru.chr9.1095

Identifier: 5.1.1.5.1
Parent bin: Lipid metabolism > fatty acid biosynthesis > citrate shuttle > MPC pyruvate carrier complex
